L-histidine degradation into L-glutamate in Patagioenas fasciata monilis

Class: Amino-acid degradation. Proteins placed by automatic annotation (unreviewed entries).

Sub-pathway: N-formimidoyl-L-glutamate from L-histidine
Step 1 of 3: histidine ammonia-lyase (EC 4.3.1.3). Genes: HAL (AV530_013137, A0A1V4JA59)
  L-histidine = trans-urocanate + NH4(+) [RHEA:21232]
Step 2 of 3: urocanate hydratase (EC 4.2.1.49). Genes: UROC1 (AV530_009332, A0A1V4JIL2)
  4-imidazolone-5-propanoate = trans-urocanate + H2O [RHEA:13101]
Step 3 of 3: imidazolonepropionase (EC 3.5.2.7). Genes: AMDHD1 (AV530_013138, A0A1V4JAL5)
  4-imidazolone-5-propanoate + H2O = N-formimidoyl-L-glutamate [RHEA:23660]

Not placed at a step:
Other members. Genes: FTCD (AV530_014829, A0A1V4L067)
